Tyrosine, Tryptophan, and Phenylalanine Metabolism in Bizionia echini DSM 23925
Subsystem of EMBL GEMs Bizionia echini DSM 23925, a genome-scale metabolic model of Bizionia echini DSM 23925. It holds 21 reactions and 19 genes.
The model file names no subsystems; reactions are grouped by the subsystem or pathway that their identifiers have in BiGG, VMH, KEGG or MetaCyc, so a group may be only a fragment of its pathway.

- D-Erythrose 4-phosphate + H2O + Phosphoenolpyruvate -> 2-Dehydro-3-deoxy-D-arabino-heptonate 7-phosphate + Phosphate in the cytosol. 3-deoxy-D-arabino-heptulosonate 7-phosphate synthetase (EC 2.5.1.54), encoded by WP_092206650.1.
- 2-Dehydro-3-deoxy-D-arabino-heptonate 7-phosphate -> 3-Dehydroquinate + Phosphate in the cytosol. 3-dehydroquinate synthase (EC 4.2.3.4), encoded by WP_092207309.1 or WP_092208728.1.
- 3-Dehydroquinate -> 3-Dehydroshikimate + H2O in the cytosol. 3-dehydroquinate dehydratase, irreversible (EC 4.2.1.10), encoded by WP_092208600.1.
- 3-Dehydroshikimate + H+ + Nicotinamide adenine dinucleotide phosphate - reduced <-> Nicotinamide adenine dinucleotide phosphate + Shikimate in the cytosol. Shikimate dehydrogenase (EC 1.1.1.282), encoded by WP_092208770.1.
- ATP + Shikimate -> ADP + H+ + Shikimate 5-phosphate in the cytosol. Shikimate kinase (EC 2.7.1.71), encoded by WP_092208728.1.
- Phosphoenolpyruvate + Shikimate 5-phosphate <-> 5-O-(1-Carboxyvinyl)-3-phosphoshikimate + Phosphate in the cytosol. 3-phosphoshikimate 1-carboxyvinyltransferase (EC 2.5.1.19), encoded by WP_092206654.1.
- 5-O-(1-Carboxyvinyl)-3-phosphoshikimate -> Chorismate + Phosphate in the cytosol. Chorismate synthase (EC 4.2.3.5), encoded by WP_092207365.1.
- Chorismate + L-Glutamine -> Anthranilate + L-Glutamate + H+ + Pyruvate in the cytosol. Anthranilate synthase (EC 4.1.3.27), encoded by WP_092209999.1 or WP_092210001.1 or (WP_092209999.1 and WP_092210001.1).
- Anthranilate + 5-Phospho-alpha-D-ribose 1-diphosphate -> Diphosphate + N-(5-Phospho-D-ribosyl)anthranilate in the cytosol. Anthranilate phosphoribosyltransferase (EC 2.4.2.18), encoded by WP_092209999.1 or WP_092210001.1 or WP_092210003.1.
- N-(5-Phospho-D-ribosyl)anthranilate -> 1-(2-Carboxyphenylamino)-1-deoxy-D-ribulose 5-phosphate in the cytosol. Phosphoribosylanthranilate isomerase (irreversible) (EC 5.3.1.24), encoded by WP_092210005.1.
- 1-(2-Carboxyphenylamino)-1-deoxy-D-ribulose 5-phosphate + H+ -> C'-(3-Indolyl)-glycerol 3-phosphate + CO2 + H2O in the cytosol. Indole-3-glycerol-phosphate synthase (EC 4.1.1.48), encoded by WP_092210005.1 or WP_092210062.1.
- C'-(3-Indolyl)-glycerol 3-phosphate + L-Serine -> Glyceraldehyde 3-phosphate + H2O + L-Tryptophan in the cytosol. Tryptophan synthase (indoleglycerol phosphate) (EC 4.2.1.20), encoded by WP_092210009.1 or (WP_092210007.1 and WP_092210009.1).
- C'-(3-Indolyl)-glycerol 3-phosphate -> Glyceraldehyde 3-phosphate + Indole in the cytosol. Tryptophan synthase (indoleglycerol phosphate) (EC 4.2.1.20), encoded by WP_092210009.1.
- Indole + L-Serine -> H2O + L-Tryptophan in the cytosol. Tryptophan synthase (indole) (EC 4.2.1.20), encoded by WP_092210007.1.
- 2-Oxoglutarate + L-Phenylalanine <-> L-Glutamate + Phenylpyruvate in the cytosol. Phenylalanine transaminase (EC 2.6.1.9), encoded by WP_092205965.1 or WP_092206648.1 or WP_092209168.1.
- 2-Oxoglutarate + L-Tyrosine <-> 3-(4-Hydroxyphenyl)pyruvate + L-Glutamate in the cytosol. Tyrosine transaminase (EC 2.6.1.1, 2.6.1.5, 2.6.1.57), encoded by WP_092205965.1 or WP_092206648.1 or WP_092209168.1.
- Chorismate -> Prephenate in the cytosol. Chorismate mutase (EC 5.4.99.5), encoded by WP_092206647.1 or WP_092206650.1.
- Nicotinamide adenine dinucleotide + Prephenate -> 3-(4-Hydroxyphenyl)pyruvate + CO2 + Nicotinamide adenine dinucleotide - reduced in the cytosol. Prephenate dehydrogenase (EC 1.3.1.12), encoded by WP_092206649.1.
- H+ + Prephenate -> CO2 + H2O + Phenylpyruvate in the cytosol. Prephenate dehydratase (EC 4.2.1.91), encoded by WP_092206647.1.
- H+ + Indolepyruvate <-> CO2 + Indole 3 acetaldehyde in the cytosol. Indole 3 pyruvate decarboxylase (EC 4.1.1.74), no gene assigned.
- Coenzyme A + Indolepyruvate + Ferredoxin (oxidized form 4:2) <-> CO2 + H+ + Ferredoxin (reduced form 4:2) + S-2-(indol-3-yl)acetyl-CoA in the cytosol. Indolepyruvate ferredoxin oxidoreductase, no gene assigned.

Genes: WP_092209999.1, WP_092210001.1, WP_092210003.1, WP_092206647.1, WP_092206650.1, WP_092207365.1, WP_092207309.1, WP_092208728.1, WP_092208600.1, WP_092210005.1, WP_092210062.1, WP_092205965.1, WP_092206648.1, WP_092209168.1, WP_092206649.1, WP_092206654.1, WP_092208770.1, WP_092210009.1, WP_092210007.1